Chagas disease - Leptonychotes weddellii (Weddell seal)
KEGG pathway lww05142
Organism: Leptonychotes weddellii (Weddell seal) (Eukaryotes > Animals > Mammals > Carnivora)
The steps and any description are KEGG's general ones. This genome's genes are matched to them by orthology.
Class: Human Diseases > Infectious disease: parasitic

Interactions and regulation (reference wiring, genes placed by orthology)
  Key: -> activation, -| inhibition, => induced expression, =| repressed expression, --- binding, -+- dissociation, ..> indirect effect, -/- lost interaction, ... state change.
  TLR4 -> TICAM1 (indirect effect)
  TICAM1 => IFNB1; CCL5 (indirect effect)
  IFNG -> IFNGR1/IFNGR2
  TNF -> TNFRSF1A
  the complex of TLR6 + TLR2 -> MYD88
  MYD88 -> IRAK4/102726302 [IRAK1]
  IRAK4/102726302 [IRAK1] -> TRAF6
  TRAF6 -> MAP2K4; IKBKG/CHUK/IKBKB (indirect effect)
  TRAF6 -> MAPK1/MAPK3; MAPK12 group (MAPK12, MAPK11, MAPK14, MAPK13) (phosphorylation, indirect effect)
  MAP2K4 -> MAPK10/MAPK8 (phosphorylation)
  MAPK10/MAPK8 -> FOS/JUN (phosphorylation)
  FOS/JUN => IFNB1; CCL5; TNF; IL12A/IL12B; IL6; CXCL8; 102735431 [CCL3]
  MAPK12 group -> FOS/JUN
  MAPK12 group -> PPP2R1A group (PPP2R1A, PPP2R1B, PPP2R2D, PPP2R2C, PPP2R2A, PPP2CB) (indirect effect)
  PPP2R1A group -| IRAK4/102726302 [IRAK1] (dephosphorylation)
  MAPK1/MAPK3 -> FOS/JUN
  IKBKG/CHUK/IKBKB phosphorylates NFKBIA
  NFKBIA -+- NFKB1/RELA
  NFKB1/RELA -> PPP2R1A group
  NFKB1/RELA => IL1B
  TWF2 -> MYD88
  CALR -| C1QA/C1QB/C1QC
  102733198 [ACE]/102734684 [ACE] -| KNG1
  KNG1 -> BDKRB2
  BDKRB2 -> GNAQ group (GNAQ, GNA11, GNA14, GNA15)
  GNAQ group -> PLCB1 group (PLCB1, PLCB2, PLCB3, PLCB4) (indirect effect)
  GNAI1 group (GNAI1, GNAI2, GNAI3, GNAO1) -> PLCB1 group (indirect effect)
  GNAL/102742813 [GNAS]/102743109 [GNAS] -> ADCY1 (indirect effect)
  PIK3R2 group (PIK3R2, PIK3R3, PIK3R1, PIK3CB, PIK3CD, PIK3CA) -> AKT3/AKT2/AKT1 via Phosphatidylinositol-3,4,5-trisphosphate
  102745146 [TNFSF6] -> FAS
  FAS -> FADD
  FADD -> CASP8
  FADD --- CFLAR
  CFLAR -| CASP8
  TNFRSF1A -> FADD (indirect effect)
  the complex of TGFBR1 + TGFBR2 -> SMAD2 (phosphorylation)
  SMAD2 => SERPINE1
  FAS -> CASP8 (indirect effect)
  CASP8 -> NFKBIA (indirect effect)
  NFKB1/RELA => IL2
  CD3D group (CD3D, CD3E, CD3G, CD247, 102734398 [CD3G]) -> CASP8 (indirect effect)

Genes
  PIK3CB (102738988): phosphatidylinositol 4,5-bisphosphate 3-kinase catalytic subunit beta isoform isoform X1 [K00922; EC 2.7.1.153]
  PIK3CD (102743753): phosphatidylinositol 4,5-bisphosphate 3-kinase catalytic subunit delta isoform isoform X4 [K00922; EC 2.7.1.153]
  PIK3CA (102749194): phosphatidylinositol 4,5-bisphosphate 3-kinase catalytic subunit alpha isoform [K00922; EC 2.7.1.153]
  102733198: angiotensin-converting enzyme isoform X1 [K01283; EC 3.4.15.1]
  102734684: angiotensin-converting enzyme-like protein Ace3 [K01283; EC 3.4.15.1]
  FADD (102737084): FAS-associated death domain protein [K02373]
  NFKB1 (102732435): nuclear factor NF-kappa-B p105 subunit-like [K02580]
  PIK3R2 (102726443): phosphatidylinositol 3-kinase regulatory subunit beta [K02649]
  PIK3R3 (102728383): phosphoinositide-3-kinase regulatory subunit alpha/beta/delta [K02649]
  PIK3R1 (102751021): phosphatidylinositol 3-kinase regulatory subunit alpha isoform X1 [K02649]
  TNF (102743506): tumor necrosis factor [K03156]
  TNFRSF1A (102739000): tumor necrosis factor receptor superfamily member 1A [K03158]
  TRAF6 (102728739): TNF receptor-associated factor 6 [K03175; EC 2.3.2.27]
  PPP2R1A (102732031): serine/threonine-protein phosphatase 2A 65 kDa regulatory subunit A alpha isoform isoform X1 [K03456]
  PPP2R1B (102748566): serine/threonine-protein phosphatase 2A 65 kDa regulatory subunit A beta isoform isoform X1 [K03456]
  KNG1 (102735300): kininogen-1 isoform X1 [K03898]
  BDKRB2 (102729944): B2 bradykinin receptor isoform X1 [K03916]
  SERPINE1 (102736969): plasminogen activator inhibitor 1 [K03982]
  C1QA (102731788): complement C1q subcomponent subunit A [K03986]
  C1QB (102732686): complement C1q subcomponent subunit B [K03987]
  C1QC (102732382): complement C1q subcomponent subunit C [K03988]
  C3 (102735244): complement C3 [K03990]
  PPP2R2D (102730629): serine/threonine-protein phosphatase 2A 55 kDa regulatory subunit B delta isoform [K04354]
  PPP2R2C (102731291): protein phosphatase 2, regulatory subunit B, gamma [K04354]
  PPP2R2A (102732583): serine/threonine-protein phosphatase 2A 55 kDa regulatory subunit B alpha isoform isoform X1 [K04354]
  MAPK1 (102727849): mitogen-activated protein kinase 1 [K04371; EC 2.7.11.24]
  MAPK3 (102730012): mitogen-activated protein kinase 3 [K04371; EC 2.7.11.24]
  FOS (102727855): proto-oncogene protein c-fos [K04379]
  PPP2CB (102741460): serine/threonine-protein phosphatase 2A catalytic subunit beta isoform [K04382; EC 3.1.3.16]
  TGFBR2 (102740086): TGF-beta receptor type-2 [K04388; EC 2.7.11.30]
  102745146: tumor necrosis factor ligand superfamily member 6-like [K04389]
  FAS (102738718): tumor necrosis factor receptor superfamily member 6 [K04390]
  CASP8 (102733039): caspase-8 [K04398; EC 3.4.22.61]
  MAP2K4 (102737019): dual specificity mitogen-activated protein kinase kinase 4 [K04430; EC 2.7.12.2]
  MAPK10 (102733548): mitogen-activated protein kinase 10 isoform X1 [K04440; EC 2.7.11.24]
  MAPK8 (102739504): mitogen-activated protein kinase 8 isoform X1 [K04440; EC 2.7.11.24]
  MAPK12 (102725695): mitogen-activated protein kinase 12 [K04441; EC 2.7.11.24]
  MAPK11 (102738377): mitogen-activated protein kinase 11 [K04441; EC 2.7.11.24]
  MAPK14 (102746987): mitogen-activated protein kinase 14 isoform X1 [K04441; EC 2.7.11.24]
  MAPK13 (115942902): mitogen-activated protein kinase 13 [K04441; EC 2.7.11.24]
  JUN (102727222): transcription factor AP-1 [K04448]
  AKT3 (102734291): RAC-gamma serine/threonine-protein kinase isoform X1 [K04456; EC 2.7.11.1]
  AKT2 (102747309): RAC-beta serine/threonine-protein kinase isoform X1 [K04456; EC 2.7.11.1]
  AKT1 (102749871): RAC-alpha serine/threonine-protein kinase isoform X2 [K04456; EC 2.7.11.1]
  CHUK (102728853): inhibitor of nuclear factor kappa-B kinase subunit alpha isoform X1 [K04467; EC 2.7.11.10]
  SMAD2 (102730764): mothers against decapentaplegic homolog 2 [K04500]
  IL1B (102739919): interleukin-1 beta [K04519]
  GNAO1 (102737331): guanine nucleotide-binding protein G(o) subunit alpha [K04534]
  GNAI1 (102726697): guanine nucleotide-binding protein G(i) subunit alpha-1 isoform X1 [K04630]
  GNAI2 (102749575): guanine nucleotide-binding protein G(i) subunit alpha-2 [K04630]
  GNAI3 (102750373): guanine nucleotide-binding protein G(i) subunit alpha [K04630]
  102742813: guanine nucleotide-binding protein G(s) subunit alpha [K04632]
  102743109: guanine nucleotide-binding protein G(s) subunit alpha [K04632]
  GNAL (102738541): guanine nucleotide-binding protein G(olf) subunit alpha [K04633]
  GNAQ (102731450): guanine nucleotide-binding protein G(q) subunit alpha [K04634]
  GNA11 (102732710): guanine nucleotide-binding protein subunit alpha-11 [K04635]
  GNA14 (102728195): guanine nucleotide-binding protein subunit alpha-14 isoform X1 [K04636]
  GNA15 (102733018): guanine nucleotide-binding protein subunit alpha-15 [K04637]
  TGFBR1 (102741398): TGF-beta receptor type-1-like [K04674; EC 2.7.11.30]
  IFNG (102733689): interferon gamma [K04687]
  CFLAR (102745394): CASP8 and FADD-like apoptosis regulator [K04724]
  MYD88 (102737954): myeloid differentiation primary response protein MyD88 isoform X1 [K04729]
  102726302: interleukin-1 receptor-associated kinase 1 [K04730; EC 2.7.11.1]
  IRAK4 (102741856): interleukin-1 receptor-associated kinase 4 isoform X1 [K04733; EC 2.7.11.1]
  NFKBIA (102725682): NF-kappa-B inhibitor alpha [K04734]
  RELA (102739707): transcription factor p65 [K04735]
  IFNGR1 (102725692): LOW QUALITY PROTEIN: interferon gamma receptor 1 [K05132]
  IFNGR2 (102748762): interferon gamma receptor 2 [K05133]
  IL6 (102745902): interleukin-6 isoform X1 [K05405]
  IL12A (102738603): interleukin-12 subunit alpha [K05406]
  102735431: C-C motif chemokine 3 [K05408]
  IFNB1 (102748842): interferon beta [K05415]
  IL12B (102740807): interleukin-12 subunit beta [K05425]
  IL2 (102742200): interleukin-2 [K05429]
  IL10 (102744308): interleukin-10 [K05443]
  TICAM1 (102737118): TIR domain-containing adapter molecule 1 [K05842]
  PLCB1 (102736489): 1-phosphatidylinositol 4,5-bisphosphate phosphodiesterase beta-1 [K05858; EC 3.1.4.11]
  PLCB2 (102739019): 1-phosphatidylinositol 4,5-bisphosphate phosphodiesterase beta-2 isoform X1 [K05858; EC 3.1.4.11]
  PLCB3 (102750198): 1-phosphatidylinositol 4,5-bisphosphate phosphodiesterase beta-3 [K05858; EC 3.1.4.11]
  PLCB4 (102751213): 1-phosphatidylinositol 4,5-bisphosphate phosphodiesterase beta-4 [K05858; EC 3.1.4.11]
  CD3D (102729861): T-cell surface glycoprotein CD3 delta chain [K06450]
  CD3E (102729553): T-cell surface glycoprotein CD3 epsilon chain [K06451]
  CD3G (102730162): T-cell surface glycoprotein CD3 gamma chain [K06452]
  102734398: T-cell surface glycoprotein CD3 gamma chain-like [K06452]
  CD247 (102738396): T-cell surface glycoprotein CD3 zeta chain isoform X1 [K06453]
  IKBKB (102750184): inhibitor of nuclear factor kappa-B kinase subunit beta isoform X2 [K07209; EC 2.7.11.10]
  IKBKG (102742694): NF-kappa-B essential modulator [K07210]
  ADCY1 (102739347): adenylate cyclase type 1 [K08041; EC 4.6.1.1]
  CALR (102740350): calreticulin [K08057]
  CXCL8 (102737756): interleukin-8 [K10030]
  TLR2 (102737828): LOW QUALITY PROTEIN: toll-like receptor 2 [K10159]
  TLR4 (102749618): toll-like receptor 4 [K10160]
  TWF2 (102743159): toll-like receptor 9 isoform X3 [K10161]
  TLR6 (102738975): toll-like receptor 6 [K10169]
  CCL5 (102740920): C-C motif chemokine 5 [K12499]
  TGFB1 (102747528): transforming growth factor beta-1 proprotein [K13375]
  TGFB2 (102727105): transforming growth factor beta-2 proprotein isoform X1 [K13376]
  TGFB3 (102738835): transforming growth factor beta-3 proprotein isoform X1 [K13377]
